Cobalamin transport and metabolism - Opisthorchis viverrini (Southeast Asian liver fluke)
KEGG pathway ovi04980
Organism: Opisthorchis viverrini (Southeast Asian liver fluke) (Eukaryotes > Animals > other Protostomes > Flatworms)
Derived from the reference map by orthology, which does not show that the pathway is active here.
Only part of this genome's gene assignments is listed here.
Class: Organismal Systems > Digestive system

[Interactions and regulation (reference wiring, genes placed by orthology)]
* T265_04591 [ZNF143_76]/T265_08330 [ZNF143_76]/T265_15650 [ZNF143_76] binds T265_01343 [HCFC1].
* T265_01343 [HCFC1] induces expression of T265_05642 [MMACHC].
* T265_14548 [MMAB] activates Cob(II)alamin by binding.
* Cobamide coenzyme activates T265_14208 [MUT].
* Hydroxocobalamin/Cyanocobalamin/Methylcobalamin activates T265_05642 [MMACHC] by binding.
* [Methionine synthase]-cob(II)alamin activates T265_02681 [MTRR] by binding.

[Genes]
* T265_02681: hypothetical protein [K00597; EC 1.16.1.8]
* T265_14548: hypothetical protein [K00798; EC 2.5.1.17]
* T265_14208: hypothetical protein [K01847; EC 5.4.99.2]
* T265_10451: hypothetical protein [K05678; EC 7.6.2.8]
* T265_02660: hypothetical protein [K13279; EC 1.11.1.24]
* T265_12900: hypothetical protein [K13279; EC 1.11.1.24]
* T265_05642: hypothetical protein [K14618; EC 1.16.1.6, 2.5.1.151]
* T265_01343: hypothetical protein [K14966]
* T265_04591: hypothetical protein [K20828]
* T265_08330: hypothetical protein [K20828]
* T265_15650: hypothetical protein [K20828]
